Organism: Mus musculus (translated from human by orthology)

Regulation collected from pathway and interaction resources:
[this gene product] ([this gene product]) activates [this gene product] [HINT, HPRD, HPRD-phos, IntAct, Kinexus, Lit-BM-17, NetPath, PhosphoSite, SIGNOR, dbPTM, iPTMnet, phosphoELM; PMID 15056653, 18719096, 19401189, 26751287, 27480927, 27993680, 12121988, 17016520, 17389395, 18691976, 15572663, 14676834, 25897081, 34145060]
Egfr (Epidermal growth factor receptor) acts on [this gene product] [BioGRID, CancerCellMap, DOMINO, HINT, HPRD, Lit-BM-17, NetPath, REACH, SPIKE, Wang; PMID 8940083, 11114724, 16273093, 22973453, 26751287]
Khdrbs1 (KH domain-containing, RNA-binding, signal transduction-associated protein 1) inhibits [this gene product] [HPRD, SIGNOR, Wang; PMID 10913193, 16179349]
Pten (Phosphatidylinositol 3,4,5-trisphosphate 3-phosphatase and dual-specificity protein phosphatase PTEN) inhibits [this gene product] [REACH, SIGNOR; PMID 29142193]
Ptpn1 (Tyrosine-protein phosphatase non-receptor type 1) inhibits [this gene product] [SIGNOR; PMID 29142193]
Srms acts on [this gene product] [PhosphoSite, Reactome, iPTMnet; PMID 15539407]
Signalling regulators without a cited paper, each inhibits [this gene product]: Gnai1, Gnai2, Gnai3, Gnao1, Gnaz, Rgs1 [Wang]
Signalling regulators without a cited paper, each activates [this gene product]: Gnb1, Gng2 [Wang]
Sp1 induces transcription of [this gene product] [DoRothEA-A, HTRI, HTRIdb, TRRUST, DoRothEA confidence A; PMID 11997104]
Phosphorylation at Tyr114 by [this gene product] [KEA; PMID 18691976]
Phosphorylation at Ser159 by [this gene product] [KEA; PMID 18691976]
Dephosphorylation at Tyr342 by Ptpn1 [SIGNOR; PMID 29142193]; Pten [SIGNOR; PMID 29142193]
Phosphorylation at Tyr342 by [this gene product] [HPRD, KEA, PhosphoSite, RLIMS-P, Reactome, SIGNOR, phosphoELM; PMID 12121988, 23027128, 23497344]
Phosphorylation at Tyr351 by [this gene product] [KEA; PMID 12121988]
Phosphorylation at Tyr447 by [this gene product] [HPRD, KEA, PhosphoSite, SIGNOR, phosphoELM; PMID 12121988, 17016520, 17389395]; Srms [PhosphoSite, Reactome]
Binding partners, no direction known: Ddx17 [HuRI, IntAct; PMID 32296183]; Efhc2 [HuRI, IntAct; PMID 25416956, 31515488, 32296183]; Erbb2 [HINT, IntAct, Lit-BM-17; PMID 18719096, 22973453, 20700126]; Exoc5 [HuRI, IntAct; PMID 25416956, 32296183]; Gab2 [Cui2007, Wang]

Target: Ptk6
Identifier: Q64434
Protein name: Protein-tyrosine kinase 6